Organism: Sporormia fimetaria CBS 119925. Proteins placed by automatic annotation (unreviewed entries).

Sub-pathway: dimethylallyl diphosphate from isopentenyl diphosphate
Step 1 of 1: isopentenyl-diphosphate Delta-isomerase (EC 5.3.3.2). Genes: M011DRAFT_494161 (A0A6A6VDI0)
  isopentenyl diphosphate = dimethylallyl diphosphate [RHEA:23284]

Pathway: dimethylallyl diphosphate biosynthesis (isoprenoid biosynthesis) in Sporormia fimetaria CBS 119925.
